Methylglyoxal Metabolism in Croceicoccus pelagius Ery9
Subsystem of EMBL GEMs Croceicoccus pelagius Ery9, a genome-scale metabolic model of Croceicoccus pelagius Ery9. It holds 5 reactions and 4 genes.
The model file names no subsystems; reactions are grouped by the subsystem or pathway that their identifiers have in BiGG, VMH, KEGG or MetaCyc, so a group may be only a fragment of its pathway.

reaction | equation | compartment | EC | gene rule | PMID
Lacaldehyde reductase (R-propane-1,2-diol forming) | H+ + D-Lactaldehyde + NADH ⇌ (R)-Propane-1,2-diol + NAD+ | cytosol | 1.1.1.77 | WP_066763317.1 | -
Methylglyoxal synthase | Dihydroxyacetone phosphate → Methylglyoxal + Phosphate | cytosol | 4.2.3.3 | none (spontaneous) | -
Aldose reductase (methylglyoxal) | H+ + Methylglyoxal + NADPH → Acetol + NADP+ | cytosol | 1.1.1.- | WP_066766196.1 | -
Lactoylglutathione lyase | Reduced glutathione + Methylglyoxal → (R)-S-Lactoylglutathione | cytosol | 4.4.1.5 | WP_066766424.1 | -
Hydroxyacylglutathione hydrolase | H2O + (R)-S-Lactoylglutathione → Reduced glutathione + H+ + D-Lactate | cytosol | 3.1.2.6 | WP_066761557.1 | -